Homologous recombination - Dolichospermum sp. UHCC 0315A
KEGG pathway dou03440
Organism: Dolichospermum sp. UHCC 0315A (Prokaryotes > Bacteria > Cyanobacteriota > Dolichospermum)
The steps and any description are KEGG's general ones. This genome's genes are matched to them by orthology.
Class: Genetic Information Processing > Replication and repair

## Genes
  recJ_1 (BMF77_00973): Single-stranded-DNA-specific exonuclease RecJ [K07462; EC 3.1.-.-]
  recJ_2 (BMF77_03233): Single-stranded-DNA-specific exonuclease RecJ [K07462; EC 3.1.-.-]
  ssb (BMF77_02157): Single-stranded DNA-binding protein [K03111]
  BMF77_04198: Thylakoid-associated single-stranded DNA-binding protein [K03111]
  recF_9 (BMF77_03591): DNA replication and repair protein RecF [K03629]
  recO (BMF77_02176): DNA repair protein RecO [K03584]
  recR (BMF77_02465): Recombination protein RecR [K06187]
  recA (BMF77_04110): Protein RecA [K03553]
  ruvA (BMF77_04438): Holliday junction ATP-dependent DNA helicase RuvA [K03550]
  ruvB (BMF77_04768): Holliday junction ATP-dependent DNA helicase RuvB [K03551; EC 5.6.2.4]
  ruvC (BMF77_02736): Crossover junction endodeoxyribonuclease RuvC [K01159; EC 3.1.21.10]
  recG (BMF77_01810): ATP-dependent DNA helicase RecG [K03655; EC 5.6.2.4]
  dnaE_1 (BMF77_00794): DNA polymerase III subunit alpha [K02337; EC 2.7.7.7]
  dnaE_2 (BMF77_04212): DNA polymerase III subunit alpha [K02337; EC 2.7.7.7]
  dnaN (BMF77_01399): DNA polymerase III subunit beta [K02338; EC 2.7.7.7]
  dnaX_2 (BMF77_02472): DNA polymerase III subunit gamma/tau [K02343; EC 2.7.7.7]
  BMF77_02461: hypothetical protein [K02340; EC 2.7.7.7]
  BMF77_04588: hypothetical protein [K02340; EC 2.7.7.7]
  dnaX_1 (BMF77_01410): DNA polymerase III subunit gamma/tau [K02341; EC 2.7.7.7]
  BMF77_04811: hypothetical protein [K02342; EC 2.7.7.7]
  BMF77_pc00020: hypothetical protein [K02342; EC 2.7.7.7]
  priA (BMF77_03365): Primosomal protein N' [K04066; EC 5.6.2.4]
